L-serine biosynthesis in Actinia tenebrosa

Class: Amino-acid biosynthesis. Proteins placed by automatic annotation (unreviewed entries).

Sub-pathway: L-serine from 3-phospho-D-glycerate
Step 1 of 3: phosphoglycerate dehydrogenase (EC 1.1.1.95). Genes: LOC116306782 (A0A6P8IZV0)
  (2R)-3-phosphoglycerate + NAD(+) = 3-phosphooxypyruvate + NADH + H(+) [RHEA:12641]
Step 2 of 3: phosphoserine transaminase (EC 2.6.1.52). Genes: LOC116288171 (A0A6P8H5T1)
  O-phospho-L-serine + 2-oxoglutarate = 3-phosphooxypyruvate + L-glutamate [RHEA:14329]
  4-(phosphooxy)-L-threonine + 2-oxoglutarate = (R)-3-hydroxy-2-oxo-4-phosphooxybutanoate + L-glutamate [RHEA:16573]

Not placed at a step:
Other members. Genes: LOC116296211 (A0A6P8HXD5)
